# Phytohormone action > jasmonic acid > biosynthesis > 13-lipoxygenase (LOX)

Organism: Digitaria exilis
Source: MapMan bin assignment (PLAZA 5.0)

Genes assigned to this bin (4):
Dexi1A01G0007710 Dexi1B01G0007540 Dexi6B01G0016560 Dexi6A01G0017900

Identifier: 11.7.1.2
Parent bin: Phytohormone action > jasmonic acid > biosynthesis
